Complex: Predicted complex ERAP1-PRSS50
Organism: Homo sapiens
Complex Portal accession: CPX-24563

Components:
1. ERAP1 (Endoplasmic reticulum aminopeptidase 1, UniProt Q9NZ08)
2. PRSS50 (Probable threonine protease PRSS50, UniProt Q9UI38)

hu.MAP: huMAP3_03021.1
Evidence: machine learning method evidence used in automatic assertion (ECO:0008004)